Organism: Acanthisitta chloris. Proteins placed by automatic annotation (unreviewed entries).

Sub-pathway: S-adenosyl-L-methionine from L-methionine
Step 1 of 1: methionine adenosyltransferase (EC 2.5.1.6). Genes: N310_11168 (A0A091NA51)
  L-methionine + ATP + H2O = S-adenosyl-L-methionine + phosphate + diphosphate [RHEA:21080]

Not placed at a step:
Other members. Genes: N310_13351 (A0A091NE72)

Pathway: S-adenosyl-L-methionine biosynthesis (amino-acid biosynthesis) in Acanthisitta chloris.
